1-deoxy-D-xylulose 5-phosphate biosynthesis in Pseudodesulfovibrio hydrargyri

Class: Metabolic intermediate biosynthesis. Proteins placed by automatic annotation (unreviewed entries).

Sub-pathway: 1-deoxy-D-xylulose 5-phosphate from D-glyceraldehyde 3-phosphate and pyruvate
Step 1 of 1: 1-deoxy-D-xylulose-5-phosphate synthase (EC 2.2.1.7). Genes: dxs (BerOc1_02692, A0A1J5MW59)
  D-glyceraldehyde 3-phosphate + pyruvate + H(+) = 1-deoxy-D-xylulose 5-phosphate + CO2 [RHEA:12605]
